Butanoate metabolism - Salisediminibacterium beveridgei
KEGG pathway bbev00650
Organism: Salisediminibacterium beveridgei (Prokaryotes > Bacteria > Bacilli > Salisediminibacterium)
The steps and any description are KEGG's general ones. This genome's genes are matched to them by orthology.
Class: Metabolism > Carbohydrate metabolism

Reactions
- Acetyl-CoA <=> Acetoacetyl-CoA. 2 Acetyl-CoA <=> CoA + Acetoacetyl-CoA (R00238, EC 2.3.1.9). Catalysed by acetyl-CoA C-acetyltransferase: mmgA (BBEV_0150).
- Succinate semialdehyde => Succinate. Succinate semialdehyde + NAD+ + H2O <=> Succinate + NADH + H+ (R00713, EC 1.2.1.16). Catalysed by succinate-semialdehyde dehydrogenase / glutarate-semialdehyde dehydrogenase: gabD (BBEV_0459).
- Succinate semialdehyde => Succinate. Succinate semialdehyde + NADP+ + H2O <=> Succinate + NADPH + H+ (R00714, EC 1.2.1.16, 1.2.1.79). Catalysed by succinate-semialdehyde dehydrogenase / glutarate-semialdehyde dehydrogenase: gabD.
- Succinate <=> Fumarate. Quinone + Succinate <=> Hydroquinone + Fumarate (R02164, EC 1.3.5.1). Catalysed by succinate dehydrogenase flavoprotein subunit: sdhA-1 (BBEV_0945), sdhA-2 (BBEV_2721); succinate dehydrogenase iron-sulfur subunit: sdhB-1 (BBEV_0946), frdB (BBEV_2203), sdhB-2 (BBEV_2720); succinate dehydrogenase cytochrome b subunit: sdhC-1 (BBEV_0944), hdrB2 (BBEV_2202), sdhC-2 (BBEV_2722).
- Pyruvate => Acetyl-CoA. Acetyl-CoA + Formate <=> CoA + Pyruvate (R00212, EC 2.3.1.54). Catalysed by formate C-acetyltransferase: pflB (BBEV_1597).
- Pyruvate => (S)-2-Acetolactate. (S)-2-Acetolactate + CO2 <=> 2 Pyruvate (R00226, EC 2.2.1.6). Catalysed by acetolactate synthase I/II/III large subunit: ilvB (BBEV_1049); acetolactate synthase I/III small subunit: ilvH (BBEV_1048).
- (R)-Acetoin <=> (R,R)-Butane-2,3-diol. (R,R)-Butane-2,3-diol + NAD+ <=> (R)-Acetoin + NADH + H+ (R02946, EC 1.1.1.4). Catalysed by (R,R)-butanediol dehydrogenase / meso-butanediol dehydrogenase / diacetyl reductase: bdhA (BBEV_2737).
- Diacetyl => (R)-Acetoin. (R)-Acetoin + NAD+ <=> Diacetyl + NADH + H+ (R02855, EC 1.1.1.303). Catalysed by (R,R)-butanediol dehydrogenase / meso-butanediol dehydrogenase / diacetyl reductase: bdhA.
- Pyruvate => Acetyl-CoA. 2 Reduced ferredoxin + Acetyl-CoA + CO2 + 2 H+ <=> 2 Oxidized ferredoxin + Pyruvate + CoA (R01196, EC 1.2.7.1, 1.2.7.11). Catalysed by pyruvate ferredoxin oxidoreductase alpha subunit: porA (BBEV_1685); pyruvate ferredoxin oxidoreductase gamma subunit: porC (BBEV_1684); 2-oxoglutarate/2-oxoacid ferredoxin oxidoreductase subunit alpha: BBEV_1414, korA-1 (BBEV_1755), korA-2 (BBEV_2425); 2-oxoglutarate/2-oxoacid ferredoxin oxidoreductase subunit beta: BBEV_1415, korB-1 (BBEV_1754), korB-2 (BBEV_2424).
- Butanal => Butanoyl-CoA. Butanal + CoA + NAD+ <=> Butanoyl-CoA + NADH + H+ (R01172, EC 1.2.1.10). Catalysed by acetaldehyde dehydrogenase / alcohol dehydrogenase: adhE (BBEV_1607).
- Butanoyl-CoA <=> Butanoylphosphate. Butanoyl-CoA + Orthophosphate <=> CoA + Butanoylphosphate (R01174, EC 2.3.1.19). Catalysed by phosphate butyryltransferase: BBEV_1317.
- Butanoyl-CoA => Crotonoyl-CoA. Butanoyl-CoA + FAD <=> FADH2 + Crotonoyl-CoA (R01175, EC 1.3.8.1). Catalysed by butyryl-CoA dehydrogenase: acdA (BBEV_0153).
- Butanoic acid <=> Butanoylphosphate. ATP + Butanoic acid <=> ADP + Butanoylphosphate (R01688, EC 2.7.2.7). Catalysed by butyrate kinase: buk (BBEV_1319).
- (S)-3-Hydroxybutanoyl-CoA <=> Acetoacetyl-CoA. (S)-3-Hydroxybutanoyl-CoA + NAD+ <=> Acetoacetyl-CoA + NADH + H+ (R01975, EC 1.1.1.35). Catalysed by 3-hydroxyacyl-CoA dehydrogenase: fadN (BBEV_0607).
- (S)-3-Hydroxybutanoyl-CoA <=> Acetoacetyl-CoA. (S)-3-Hydroxybutanoyl-CoA + NADP+ <=> Acetoacetyl-CoA + NADPH + H+ (R01976, EC 1.1.1.157). Catalysed by 3-hydroxybutyryl-CoA dehydrogenase: mmgB (BBEV_0151).
- (R)-3-Hydroxybutanoyl-CoA <=> Crotonoyl-CoA. (R)-3-Hydroxybutanoyl-CoA <=> Crotonoyl-CoA + H2O (R03027, EC 4.2.1.55). Catalysed by 3-hydroxybutyryl-CoA dehydratase: BBEV_0893.
- meso-2,3-Butanediol <=> (S)-Acetoin. meso-2,3-Butanediol + NAD+ <=> (S)-Acetoin + NADH + H+ (R10504, EC 1.1.1.-). Catalysed by (R,R)-butanediol dehydrogenase / meso-butanediol dehydrogenase / diacetyl reductase: bdhA.
